A KEGG organism pathway
Organism: Ixodes scapularis (black-legged tick) (Eukaryotes > Animals > other Arthropods > Chelicerates)
Projected from a reference pathway through KEGG orthologs, so not all of it need apply to this organism.

Reaction sequence 1 (genes listed for only part of it):
1. Ethanolamine => Ethanolamine phosphate. Reaction R01468. No gene is listed for this step.
2. Ethanolamine phosphate => CDP-ethanolamine. CTP + Ethanolamine phosphate <=> Diphosphate + CDP-ethanolamine (R02038, EC 2.7.7.14). Catalysed by ethanolamine-phosphate cytidylyltransferase: Pect (8041206).
3. CDP-ethanolamine => Phosphatidylethanolamine. CDP-ethanolamine + 1,2-Diacyl-sn-glycerol <=> CMP + Phosphatidylethanolamine (R02057, EC 2.7.8.1). Catalysed by ethanolaminephosphotransferase: 8031077.

Further reactions:
* Phosphatidate => CDP-diacylglycerol. CTP + Phosphatidate <=> Diphosphate + CDP-diacylglycerol (R01799, EC 2.7.7.41). Catalysed by phosphatidate cytidylyltransferase: Cds (8040547).
* Acetylcholine => Choline. Acetylcholine + H2O <=> Choline + Acetate (R01026, EC 3.1.1.7). Catalysed by acetylcholinesterase: 8039141.
* 1,2-Diacyl-sn-glycerol => Phosphatidate. ATP + 1,2-Diacyl-sn-glycerol <=> ADP + Phosphatidate (R02240, EC 2.7.1.107). Catalysed by diacylglycerol kinase (ATP): rdgA (115311313), Dgk (8028078), 8052826.
* Phosphatidylcholine => 1-Acyl-sn-glycero-3-phosphocholine. Phosphatidylcholine + H2O <=> 1-Acyl-sn-glycero-3-phosphocholine + Fatty acid (R01315, EC 3.1.1.4). Catalysed by calcium-independent phospholipase A2: iPLA2-VIA (8023135).
* 1-Acyl-sn-glycero-3-phosphocholine => sn-Glycero-3-phosphocholine. 1-Acyl-sn-glycero-3-phosphocholine + H2O <=> sn-Glycero-3-phosphocholine + Fatty acid (R02746, EC 3.1.1.5). Catalysed by lysophospholipid hydrolase: sws (115324435).
* sn-Glycerol 3-phosphate <=> Glycerone phosphate. sn-Glycerol 3-phosphate + NAD+ <=> Glycerone phosphate + NADH + H+ (R00842, EC 1.1.1.8). Catalysed by glycerol-3-phosphate dehydrogenase (NAD+): Gpdh1 (8052446).
* sn-Glycerol 3-phosphate <=> Glycerone phosphate. sn-Glycerol 3-phosphate + FAD <=> Glycerone phosphate + FADH2 (R00848, EC 1.1.5.3). Catalysed by glycerol-3-phosphate dehydrogenase: Gpo1 (8042570).
* sn-Glycerol 3-phosphate => 1-Acyl-sn-glycerol 3-phosphate. sn-Glycerol 3-phosphate + Acyl-CoA <=> 1-Acyl-sn-glycerol 3-phosphate + CoA (R00851, EC 2.3.1.15). Catalysed by glycerol-3-phosphate O-acyltransferase 3/4: 8051510.
* Phosphatidylcholine => Phosphatidylserine. Phosphatidylcholine + L-Serine <=> Phosphatidylserine + Choline (R07377). Catalysed by phosphatidylserine synthase 1: l(3)77CDf (115308162).
* 2-Acyl-sn-glycero-3-phosphocholine => sn-Glycero-3-phosphocholine. 2-Acyl-sn-glycero-3-phosphocholine + H2O <=> sn-Glycero-3-phosphocholine + Fatty acid (R02747, EC 3.1.1.5). Catalysed by lysophospholipid hydrolase: sws.
* Phosphatidylethanolamine => Ethanolamine phosphate + 1,2-Diacyl-sn-glycerol. Phosphatidylethanolamine + H2O <=> 1,2-Diacyl-sn-glycerol + Ethanolamine phosphate (R02052, EC 3.1.4.62). Catalysed by sphingomyelin synthase / ceramide phosphoethanolamine synthase / phosphatidylethanolamine phospholipase C: 8041314.
* Ethanolamine phosphate => Acetaldehyde. Ethanolamine phosphate + H2O <=> Acetaldehyde + Ammonia + Orthophosphate (R00748, EC 4.2.3.2). Catalysed by ethanolamine-phosphate phospho-lyase: 8030734.
* Phosphatidylethanolamine => 1-Acyl-sn-glycero-3-phosphoethanolamine. Phosphatidylethanolamine + H2O <=> 1-Acyl-sn-glycero-3-phosphoethanolamine + Fatty acid (R02053, EC 3.1.1.4). Catalysed by calcium-independent phospholipase A2: iPLA2-VIA.
* 1-Acyl-sn-glycero-3-phosphoethanolamine => sn-Glycero-3-phosphoethanolamine. 1-Acyl-sn-glycero-3-phosphoethanolamine + H2O <=> Fatty acid + sn-Glycero-3-phosphoethanolamine (R03416, EC 3.1.1.5). Catalysed by lysophospholipid hydrolase: sws.
* 2-Acyl-sn-glycero-3-phosphoethanolamine => sn-Glycero-3-phosphoethanolamine. 2-Acyl-sn-glycero-3-phosphoethanolamine + H2O <=> Fatty acid + sn-Glycero-3-phosphoethanolamine (R03417, EC 3.1.1.5). Catalysed by lysophospholipid hydrolase: sws.
* Monolysocardiolipin => Cardiolipin. Acyl-CoA + Monolysocardiolipin <=> CoA + Cardiolipin (R09037, EC 2.3.1.-). Catalysed by monolysocardiolipin acyltransferase: Taz (8026587).
* CDP-diacylglycerol => 1-Phosphatidyl-D-myo-inositol. CDP-diacylglycerol + myo-Inositol <=> CMP + 1-Phosphatidyl-D-myo-inositol (R01802, EC 2.7.8.11). Catalysed by CDP-diacylglycerol--inositol 3-phosphatidyltransferase: Pis (8040333).

Name of this pathway: Glycerophospholipid metabolism - Ixodes scapularis (black-legged tick)
KEGG pathway isc00564
Class: Metabolism > Lipid metabolism
